Cobalamine/B12 biosynthesis in Acetivibrio thermocellus ATCC 27405

Genome GCF_000015865.1 (Clostridia); 6 of 24 orthologous groups present.

- CysG, Uroporphyrinogen-III C-methyltransferase (COG0007; EC 2.1.1.107): CTHE_RS13200 (WP_003513108.1, 493 aa)
- BtuR, ATP:corrinoid adenosyltransferase (COG2109; EC 2.5.1.17): CTHE_RS04990 (WP_003518662.1, 176 aa)
- CbiB, Cobalamin biosynthesis protein CobD/CbiB (COG1270; EC 6.3.1.10): CTHE_RS16460 (WP_003511680.1, 351 aa)
- CobU, Adenosyl cobinamide kinase/adenosyl cobinamide phosphate guanylyltransferase (COG2087; EC 2.7.7.62;EC 2.7.1.156): CTHE_RS16465 (WP_003511681.1, 187 aa)
- CobS, Cobalamin synthase CobS (adenosylcobinamide-GDP ribazoletransferase) (COG0368; EC 2.7.8.26): CTHE_RS16470 (WP_003511682.1, 248 aa)
- CobT, NaMN:DMB phosphoribosyltransferase (COG2038; EC 2.4.2.21): CTHE_RS06730 (WP_003517549.1, 351 aa)
Not found in this genome: CobF (COG2243), CobJ (COG1010), CobM (COG2875), CobK (COG2099), CobL (COG2241), CobL (COG2242), CobH (COG2082), CobB (COG1797), CobN (COG1429), CobT2 (COG4547), PduO (COG2096), CobQ (COG1492), CobY (COG2266), CbiK (COG4822), SirB (COG2138), CbiG (COG2073), CbiD (COG1903), CbiZ (COG1865)
